Organism: Ostreococcus lucimarinus
Source: MapMan bin assignment (Mercator4 X4, Ensembl Plants 39)

Genes assigned to this bin (1):
- RPS14

MapMan bin: Protein biosynthesis > cytosolic ribosome > small subunit (SSU) > SSU proteome > RPS14 component
Identifier: 17.1.2.1.15
Parent bin: Protein biosynthesis > cytosolic ribosome > small subunit (SSU) > SSU proteome
